Pathway: Cationic antimicrobial peptide (CAMP) resistance - Secundilactobacillus paracollinoides
KEGG pathway lpd01503
Organism: Secundilactobacillus paracollinoides (Prokaryotes > Bacteria > Bacilli > Secundilactobacillus)
Genes are placed on KEGG's reference pathway by orthology. The organism may not use every step.
Class: Human Diseases > Drug resistance: antimicrobial

Interactions and regulation (reference wiring, genes placed by orthology)
  Key: -> activation, -| inhibition, => induced expression, =| repressed expression, --- binding, -+- dissociation, ..> indirect effect, -/- lost interaction, ... state change.
  AYR62_01195 [dltD]/AYR62_01680 [dltD] --- AYR62_01670 [dltB]
  AYR62_01190 [dltC]/AYR62_01675 [dltC] --- D-Alanine

Genes
  AYR62_05170: N-acetylmuramoyl-L-alanine amidase [K01448; EC 3.5.1.28]
  AYR62_13675: serine protease [K04771; EC 3.4.21.107]
  AYR62_01665: D-alanine--poly(phosphoribitol) ligase [K03367; EC 6.1.1.13]
  AYR62_01670: D-alanyl-lipoteichoic acid biosynthesis protein DltB [K03739]
  AYR62_01190: D-alanine--poly(phosphoribitol) ligase subunit 2 [K14188; EC 6.1.1.13]
  AYR62_01675: D-alanine--poly(phosphoribitol) ligase subunit 2 [K14188; EC 6.1.1.13]
  AYR62_01195: D-alanyl-lipoteichoic acid biosynthesis protein DltD [K03740]
  AYR62_01680: hypothetical protein [K03740]
  AYR62_01180: hypothetical protein [K14205; EC 2.3.2.3]
